# Glycerophospholipid metabolism - Bordetella avium
KEGG pathway bav00564
Organism: Bordetella avium (Prokaryotes > Bacteria > Betaproteobacteria > Bordetella)
Genes are placed on KEGG's reference pathway by orthology. The organism may not use every step.
Class: Metabolism > Lipid metabolism

Phosphatidylethanolamine (PE) biosynthesis, PA => PS => PE (module M00093, complete in this genome):
1. Phosphatidate => CDP-diacylglycerol. CTP + Phosphatidate <=> Diphosphate + CDP-diacylglycerol (R01799, EC 2.7.7.41). Catalysed by phosphatidate cytidylyltransferase: cdsA (BAV1739).
2. CDP-diacylglycerol => Phosphatidylserine. CDP-diacylglycerol + L-Serine <=> CMP + Phosphatidylserine (R01800, EC 2.7.8.8). Catalysed by CDP-diacylglycerol---serine O-phosphatidyltransferase: pssA (BAV2670).
3. Phosphatidylserine => Phosphatidylethanolamine. Phosphatidylserine <=> Phosphatidylethanolamine + CO2 (R02055, EC 4.1.1.65). Catalysed by phosphatidylserine decarboxylase: psd (BAV1882).

Further reactions:
- 1,2-Diacyl-sn-glycerol => Phosphatidate. ATP + 1,2-Diacyl-sn-glycerol <=> ADP + Phosphatidate (R02240, EC 2.7.1.107). Catalysed by diacylglycerol kinase (ATP): dgkA (BAV0577).
- Phosphatidylcholine => Choline phosphate + 1,2-Diacyl-sn-glycerol. Phosphatidylcholine + H2O <=> 1,2-Diacyl-sn-glycerol + Choline phosphate (R01312, EC 3.1.4.3). Catalysed by phospholipase C: plcN1 (BAV1084), plcN2 (BAV1803).
- sn-Glycero-3-phosphocholine => sn-Glycerol 3-phosphate + Choline. sn-Glycero-3-phosphocholine + H2O <=> Choline + sn-Glycerol 3-phosphate (R01030, EC 3.1.4.46). Catalysed by glycerophosphoryl diester phosphodiesterase: ugpQ (BAV1970).
- sn-Glycerol 3-phosphate <=> Glycerone phosphate. sn-Glycerol 3-phosphate + NAD+ <=> Glycerone phosphate + NADH + H+ (R00842, EC 1.1.1.94). Catalysed by glycerol-3-phosphate dehydrogenase (NAD(P)+): gpsA (BAV0239).
- 1-Acyl-sn-glycerol 3-phosphate => Phosphatidate. Phosphatidate + CoA <=> 1-Acyl-sn-glycerol 3-phosphate + Acyl-CoA (R02241, EC 2.3.1.51). Catalysed by 1-acyl-sn-glycerol-3-phosphate acyltransferase: BAV0706, BAV3008.
- sn-Glycerol 3-phosphate <=> Glycerone phosphate. sn-Glycerol 3-phosphate + NADP+ <=> Glycerone phosphate + NADPH + H+ (R00844, EC 1.1.1.94). Catalysed by glycerol-3-phosphate dehydrogenase (NAD(P)+): gpsA.
- sn-Glycerol 3-phosphate <=> Glycerone phosphate. sn-Glycerol 3-phosphate + FAD <=> Glycerone phosphate + FADH2 (R00848, EC 1.1.5.3). Catalysed by glycerol-3-phosphate dehydrogenase: glpD (BAV2011).
- sn-Glycerol 3-phosphate => 1-Acyl-sn-glycerol 3-phosphate. Acyl phosphate + sn-Glycerol 3-phosphate <=> 1-Acyl-sn-glycerol 3-phosphate + Orthophosphate (R12241, EC 2.3.1.275). Catalysed by acyl phosphate:glycerol-3-phosphate acyltransferase: BAV1982.
- Phosphatidylethanolamine => Ethanolamine phosphate + 1,2-Diacyl-sn-glycerol. Phosphatidylethanolamine + H2O <=> 1,2-Diacyl-sn-glycerol + Ethanolamine phosphate (R02052, EC 3.1.4.3). Catalysed by phospholipase C: plcN1, plcN2.
- sn-Glycero-3-phosphoethanolamine => Ethanolamine + sn-Glycerol 3-phosphate. sn-Glycero-3-phosphoethanolamine + H2O <=> Ethanolamine + sn-Glycerol 3-phosphate (R01470, EC 3.1.4.46). Catalysed by glycerophosphoryl diester phosphodiesterase: ugpQ.
- CDP-diacylglycerol => Phosphatidylglycerophosphate. CDP-diacylglycerol + sn-Glycerol 3-phosphate <=> CMP + Phosphatidylglycerophosphate (R01801, EC 2.7.8.5). Catalysed by CDP-diacylglycerol---glycerol-3-phosphate 3-phosphatidyltransferase: pgsA (BAV2455).
- Phosphatidylglycerophosphate => Phosphatidylglycerol. Phosphatidylglycerophosphate + H2O <=> Phosphatidylglycerol + Orthophosphate (R02029, EC 3.1.3.27). Catalysed by phosphatidylglycerophosphatase A: pgpA (BAV0573).
- Phosphatidylglycerol => 1,2-Diacyl-sn-glycerol + 1,2-Diacyl-sn-glycerol. Phosphatidylglycerol + H2O <=> 1,2-Diacyl-sn-glycerol + sn-Glycerol 3-phosphate (R02027, EC 3.1.4.3). Catalysed by phospholipase C: plcN1, plcN2.
- Phosphatidylglycerol => Cardiolipin. 2 Phosphatidylglycerol <=> Cardiolipin + Glycerol (R07390, EC 2.7.8.-). Catalysed by cardiolipin synthase A/B: ybhO (BAV0117), cls (BAV2605).

Compounds on the reference map, across all species:
Acyl-CoA; L-Serine; Acetaldehyde; sn-Glycerol 3-phosphate; Glycerone phosphate; Choline; Phosphatidylcholine; Ethanolamine; CDP-diacylglycerol; CDP-choline; Phosphatidylglycerol; Ethanolamine phosphate; Phosphatidylethanolamine; Phosphatidate; CDP-glycerol; CDP-ethanolamine; Choline phosphate; sn-Glycerol 1-phosphate; 1,2-Diacyl-sn-glycerol; sn-Glycero-3-phosphocholine; 1-Acyl-sn-glycerol 3-phosphate; 1-Phosphatidyl-D-myo-inositol; N-Methylethanolamine phosphate; sn-Glycero-3-phosphoethanolamine; Phosphatidyl-N-methylethanolamine; Acetylcholine; Phosphatidylserine; Acylglycerone phosphate; 1-Acylglycerophosphoinositol; L-Serine-phosphoethanolamine; Phosphatidylglycerophosphate; 2-Acyl-sn-glycerol 3-phosphate; 1-Acyl-sn-glycero-3-phosphocholine; 2-Acyl-sn-glycero-3-phosphocholine; Phosphatidyl-N-dimethylethanolamine; 1-Acyl-sn-glycero-3-phosphoethanolamine; 3-(O-Geranylgeranyl)-sn-glycerol 1-phosphate; 2,3-Bis-(O-geranylgeranyl)-sn-glycerol 1-phosphate; 2-Acyl-sn-glycero-3-phosphoethanolamine; 2-Acyl-sn-glycero-3-phosphoserine; Aminoacyl-phosphatidylglycerol; Cardiolipin; Triethanolamine; Diethanolamine; Phosphodimethylethanolamine; CDP-2,3-bis-(O-geranylgeranyl)-sn-glycerol; 1-Acyl-sn-glycero-3-phosphoserine; 1-Acyl-sn-glycero-3-phosphoglycerol; Monolysocardiolipin; Diacylglycerylhomoserine; Diacylglyceryl-N,N,N-trimethylhomoserine; 2,3-Bis-(O-geranylgeranyl)-sn-glycero-1-phospho-L-serine; 2,3-Bis-(O-phytanyl)-sn-glycerol 1-phosphate; Heptaprenylglyceryl phosphate; Heptaprenylglycerol; Diacetylheptaprenylglycerol

Modules complete in this genome:
- Phosphatidylethanolamine (PE) biosynthesis, PA => PS => PE (M00093)

Related pathways:
- Glycolysis / Gluconeogenesis; Glycine, serine and threonine metabolism; Glycerolipid metabolism; Inositol phosphate metabolism; Pyruvate metabolism
